A KEGG organism pathway
Organism: Actinomyces respiraculi (Prokaryotes > Bacteria > Actinomycetota > Actinomyces)
The steps and any description are KEGG's general ones. This genome's genes are matched to them by orthology.

Interactions and regulation (reference wiring, genes placed by orthology)
* beta-Lactam antibiotics inhibits ID810_05020 [ftsI].
* beta-Lactam antibiotics indirectly activates ID810_01700 [oppA] group (ID810_01700 [oppA], ID810_01705 [oppB], ID810_01710 [oppC], ID810_00655 [oppF], ID810_01715 [oppF]).
* ID810_01700 [oppA] group indirectly activates ID810_10605 [nagZ].

Genes
* ID810_10605: glycoside hydrolase family 3 protein [K01207; EC 3.2.1.52]
* ID810_05020: penicillin-binding protein 2 [K03587; EC 3.4.16.4]
* ID810_00655: ABC transporter ATP-binding protein [K10823]
* ID810_01715: ABC transporter ATP-binding protein [K10823]
* ID810_01700: peptide ABC transporter substrate-binding protein [K15580]
* ID810_01705: ABC transporter permease [K15581]
* ID810_01710: ABC transporter permease [K15582]

Name of this pathway: beta-Lactam resistance - Actinomyces respiraculi
KEGG pathway arep01501
Class: Human Diseases > Drug resistance: antimicrobial
